# Glutathione metabolism - Acidianus hospitalis
KEGG pathway aho00480
Organism: Acidianus hospitalis (Prokaryotes > Archaea > Thermoproteota > Acidianus)
Derived from the reference map by orthology, which does not show that the pathway is active here.
Class: Metabolism > Metabolism of other amino acids

## Reactions
- Glutathione => Cys-Gly + L-Glutamate. Glutathione + H2O <=> Cys-Gly + L-Glutamate (R00494, EC 3.4.19.13). Catalysed by gamma-glutamyltranspeptidase / glutathione hydrolase: Ahos_1080.
- Cys-Gly => Glycine + L-Cysteine. Cys-Gly + H2O <=> L-Cysteine + Glycine (R00899, EC 3.4.11.2). Catalysed by aminopeptidase N: Ahos_1941.
- Glutathione + L-Amino acid => (5-L-Glutamyl)-L-amino acid + Cys-Gly. Glutathione + L-Amino acid <=> Cys-Gly + (5-L-Glutamyl)-L-amino acid (R01262, EC 2.3.2.2). Catalysed by gamma-glutamyltranspeptidase / glutathione hydrolase: Ahos_1080.
- R-S-Glutathione => R-S-Cysteinylglycine + L-Glutamate. R-S-Glutathione + H2O <=> R-S-Cysteinylglycine + L-Glutamate (R03916, EC 2.3.2.2). Catalysed by gamma-glutamyltranspeptidase / glutathione hydrolase: Ahos_1080.
- R-S-Cysteinylglycine => S-Substituted L-cysteine + Glycine. R-S-Cysteinylglycine + H2O <=> S-Substituted L-cysteine + Glycine (R04951, EC 3.4.11.2). Catalysed by aminopeptidase N: Ahos_1941.
- NADP+ => NADPH. Isocitrate + NADP+ <=> 2-Oxoglutarate + CO2 + NADPH + H+ (R00267, EC 1.1.1.42). Catalysed by isocitrate dehydrogenase: Ahos_2353.
- Putrescine => Spermidine. S-Adenosylmethioninamine + Putrescine <=> 5'-Methylthioadenosine + Spermidine (R01920, EC 2.5.1.16). Catalysed by spermidine synthase: Ahos_0814.
- Cadaverine => Aminopropylcadaverine. S-Adenosylmethioninamine + Cadaverine <=> 5'-Methylthioadenosine + Aminopropylcadaverine (R08359, EC 2.5.1.16). Catalysed by spermidine synthase: Ahos_0814.
